# Protein modification > targeting peptide maturation > plastid > stromal processing peptidase (SPP)

Organism: Dioscorea dumetorum
Source: MapMan bin assignment (PLAZA 5.0)

Genes assigned to this bin (1):
- DDU047G0044

Identifier: 18.11.3.5
Parent bin: Protein modification > targeting peptide maturation > plastid
